# Enzyme classification > EC_5 isomerases

Organism: Galdieria sulphuraria
Source: MapMan bin assignment (Mercator4 X4, Ensembl Plants 39)

Enzyme classification > EC_5 isomerases > EC_5 > 3 intramolecular oxidoreductase (1):
- Gasu_29840 (triosephosphate isomerase (TIM))

Enzyme classification > EC_5 isomerases > EC_5 > 4 intramolecular transferase (4):
- Gasu_46280 (phosphoglucomutase)
- Gasu_08170 (phosphoglucomutase)
- Gasu_45190 (carboxyvinyl-carboxyphosphonate phosphorylmutase)
- Gasu_04140 (phosphoglycerate mutase)

Identifier: 50.5
Parent bin: Enzyme classification
Child terms with annotated genes: Enzyme classification > EC_5 isomerases > EC_5 > 3 intramolecular oxidoreductase (1); Enzyme classification > EC_5 isomerases > EC_5 > 4 intramolecular transferase (4)
